Organism: Qingshengfaniella alkalisoli. Proteins placed by automatic annotation (unreviewed entries).

Sub-pathway: L-tryptophan from chorismate
Step 1 of 5: anthranilate synthase (EC 4.1.3.27). Genes: trpE (FPZ52_06070, A0A5B8ISP1)
  chorismate + L-glutamine = anthranilate + pyruvate + L-glutamate + H(+) [RHEA:21732]
Step 2 of 5: anthranilate phosphoribosyltransferase (EC 2.4.2.18). Genes: trpD (FPZ52_06085, A0A5B8I6Q5)
  N-(5-phospho-beta-D-ribosyl)anthranilate + diphosphate = 5-phospho-alpha-D-ribose 1-diphosphate + anthranilate [RHEA:11768]
Step 3 of 5: phosphoribosylanthranilate isomerase (EC 5.3.1.24). Genes: trpF (FPZ52_02880, A0A5B8I5M6)
  N-(5-phospho-beta-D-ribosyl)anthranilate = 1-(2-carboxyphenylamino)-1-deoxy-D-ribulose 5-phosphate [RHEA:21540]
Step 4 of 5: indole-3-glycerol-phosphate synthase (EC 4.1.1.48). Genes: trpC (FPZ52_06090, A0A5B8I8W2)
  1-(2-carboxyphenylamino)-1-deoxy-D-ribulose 5-phosphate + H(+) = (1S,2R)-1-C-(indol-3-yl)glycerol 3-phosphate + CO2 + H2O [RHEA:23476]
Step 5 of 5: tryptophan synthase (EC 4.2.1.20). Genes: trpB (FPZ52_02905, A0A5B8IST3), trpA (FPZ52_02885, A0A5B8J320)
  (1S,2R)-1-C-(indol-3-yl)glycerol 3-phosphate + L-serine = D-glyceraldehyde 3-phosphate + L-tryptophan + H2O [RHEA:10532]

Pathway: L-tryptophan biosynthesis (amino-acid biosynthesis) in Qingshengfaniella alkalisoli.
